Organism: Medicago truncatula
Source: PlantRegMap
Method: promoter motif matches that lie in conserved elements or pass the FunTFBS conservation filter

Targets with a functional binding site (FunTFBS) (31):
Medtr1g012010, Medtr1g017500, Medtr1g019130, Medtr1g031150, Medtr1g035750, Medtr1g060280, Medtr1g103700, Medtr2g013960, Medtr2g020815, Medtr2g033110, Medtr2g047818, Medtr2g080260, Medtr2g091235, Medtr2g094180, Medtr2g096080, Medtr2g104800, Medtr3g006670, Medtr3g092090, Medtr3g099500, Medtr4g027870, Medtr4g043630, Medtr4g126920, Medtr6g009150, Medtr7g069160, Medtr7g080230,
Medtr7g082540, Medtr7g087805, Medtr7g090720, Medtr8g037220, Medtr8g080700, Medtr8g105630

Targets with a motif in a conserved element (88):
Medtr0002s0750, Medtr0004s0190, Medtr0276s0010, Medtr0398s0030, Medtr1g007860, Medtr1g017700, Medtr1g024175, Medtr1g029690, Medtr1g041410, Medtr1g053470, Medtr1g056350, Medtr1g056840, Medtr1g056880, Medtr1g069650, Medtr1g077240, Medtr1g083730, Medtr1g087400, Medtr1g088480, Medtr1g112510, Medtr1g115515, Medtr1g115520, Medtr2g008850, Medtr2g010710, Medtr2g015270, Medtr2g017710,
Medtr2g017800, Medtr2g018010, Medtr2g034125, Medtr2g062930, Medtr2g062940, Medtr2g100540, Medtr3g011300, Medtr3g011360, Medtr3g019340, Medtr3g056700, Medtr3g065490, Medtr3g089540, Medtr3g093630, Medtr3g098390, Medtr3g106485, Medtr3g463300, Medtr4g011030, Medtr4g017640, Medtr4g019720, Medtr4g033400, Medtr4g051375, Medtr4g105660, Medtr4g116530, Medtr4g123547, Medtr4g485530,
Medtr5g021650, Medtr5g027840, Medtr5g031890, Medtr5g031900, Medtr5g035090, Medtr5g039050, Medtr5g072260, Medtr5g077170, Medtr5g079840, Medtr5g083960, Medtr5g094520, Medtr5g098280, Medtr5g098825, Medtr6g015945, Medtr6g033010, Medtr6g078990, Medtr6g082920, Medtr6g461770, Medtr6g472250, Medtr6g472310, Medtr7g024580, Medtr7g034745, Medtr7g056163, Medtr7g074240, Medtr7g081695,
Medtr7g087130, Medtr7g093720, Medtr7g096370, Medtr7g098280, Medtr8g008740, Medtr8g027305, Medtr8g028215, Medtr8g073900, Medtr8g087540, Medtr8g088440, Medtr8g100065, Medtr8g432450, Medtr8g432490

Regulon: Medtr4g094588 targets
